Malonyl-CoA biosynthesis in Vagococcus silagei

Class: Lipid metabolism. Proteins placed by automatic annotation (unreviewed entries).

Sub-pathway: malonyl-CoA from acetyl-CoA
Step 1 of 1: biotin carboxylase (EC 6.3.4.14). Genes: ESZ54_05810 (A0A4S3B2I1)
  N(6)-biotinyl-L-lysyl-[protein] + hydrogencarbonate + ATP = N(6)-carboxybiotinyl-L-lysyl-[protein] + ADP + phosphate + H(+) [RHEA:13501]
Step 1 of 1: acetyl-CoA carboxytransferase (EC 2.1.3.15). Genes: accD (ESZ54_05805, A0A4S3B5V5), ESZ54_05800 (A0A4V3TV23)
  N(6)-carboxybiotinyl-L-lysyl-[protein] + acetyl-CoA = N(6)-biotinyl-L-lysyl-[protein] + malonyl-CoA [RHEA:54728]
